Glutathione metabolism - Thermococcus sp. 2319x1
KEGG pathway thv00480
Organism: Thermococcus sp. 2319x1 (Prokaryotes > Archaea > Methanobacteriota > Thermococcus)
Derived from the reference map by orthology, which does not show that the pathway is active here.
Class: Metabolism > Metabolism of other amino acids

Reactions:
- 5-Oxoproline => L-Glutamate. ATP + 5-Oxoproline + 2 H2O <=> ADP + Orthophosphate + L-Glutamate (R00251, EC 3.5.2.9). Catalysed by 5-oxoprolinase (ATP-hydrolysing) subunit A: ADU37_CDS11210.
- Putrescine => Spermidine. S-Adenosylmethioninamine + Putrescine <=> 5'-Methylthioadenosine + Spermidine (R01920, EC 2.5.1.16). Catalysed by spermidine synthase: ADU37_CDS11950.
- Cadaverine => Aminopropylcadaverine. S-Adenosylmethioninamine + Cadaverine <=> 5'-Methylthioadenosine + Aminopropylcadaverine (R08359, EC 2.5.1.16). Catalysed by spermidine synthase: ADU37_CDS11950.
